A KEGG organism pathway
Organism: Alicyclobacillus fastidiosus (Prokaryotes > Bacteria > Bacilli > Alicyclobacillus)
Genes are placed on KEGG's reference pathway by orthology. The organism may not use every step.

Interactions and regulation (reference wiring, genes placed by orthology)
- Key: -> activation, -| inhibition, => induced expression, =| repressed expression, --- binding, -+- dissociation, ..> indirect effect, -/- lost interaction, ... state change.
- NZD89_10385 [iscS]/NZD89_19250 [iscS] -> NZD89_21760 [TST]
- NZD89_20595 [moaX] --- NZD89_20580 [moeB]/NZD89_26695 [moeB]
- NZD89_20595 [moaX] -> NZD89_20595 [moaX]
- NZD89_10385 [iscS]/NZD89_19250 [iscS] -> NZD89_20580 [moeB]/NZD89_26695 [moeB]
- NZD89_10385 [iscS]/NZD89_19250 [iscS] -> thiI

Genes
- NZD89_10385: cysteine desulfurase [K04487; EC 2.8.1.7]
- NZD89_19250: cysteine desulfurase [K04487; EC 2.8.1.7]
- NZD89_21760: sulfurtransferase [K01011; EC 2.8.1.1, 2.8.1.2]
- mnmA (NZD89_21785): tRNA 2-thiouridine(34) synthase MnmA [K00566; EC 2.8.1.13]
- moaA (NZD89_20585): GTP 3',8-cyclase MoaA [K03639; EC 4.1.99.22]
- moaA (NZD89_27420): GTP 3',8-cyclase MoaA [K03639; EC 4.1.99.22]
- NZD89_20595: molybdenum cofactor biosynthesis protein MoaE [K21142; EC 2.8.1.12]
- NZD89_20580: ThiF family adenylyltransferase [K21029; EC 2.7.7.80]
- NZD89_26695: ThiF family adenylyltransferase [K21029; EC 2.7.7.80]
- moaC (NZD89_13640): cyclic pyranopterin monophosphate synthase MoaC [K03637; EC 4.6.1.17]
- moaC (NZD89_20605): cyclic pyranopterin monophosphate synthase MoaC [K03637; EC 4.6.1.17]
- thiI (NZD89_19245): tRNA 4-thiouridine(8) synthase ThiI [K03151; EC 2.8.1.4]
- thiS (NZD89_26710): sulfur carrier protein ThiS [K03154]

This pathway is Sulfur relay system - Alicyclobacillus fastidiosus.
KEGG pathway afas04122
Class: Genetic Information Processing > Folding, sorting and degradation
